Naphthalene degradation - Desulfosporosinus orientis
KEGG pathway dor00626
Organism: Desulfosporosinus orientis (Prokaryotes > Bacteria > Clostridia > Desulfosporosinus)
Projected from a reference pathway through KEGG orthologs, so not all of it need apply to this organism.
Class: Metabolism > Xenobiotics biodegradation and metabolism

Reactions
- 1-Hydroxymethylnaphthalene => 1-Naphthaldehyde. 1-Hydroxymethylnaphthalene + NAD+ <=> 1-Naphthaldehyde + NADH + H+ (R06917, EC 1.1.1.1). Catalysed by alcohol dehydrogenase: Desor_1291, Desor_3665.
- (2-Naphthyl)methanol => 2-Naphthaldehyde. (2-Naphthyl)methanol + NAD+ <=> 2-Naphthaldehyde + NADH + H+ (R06927, EC 1.1.1.1). Catalysed by alcohol dehydrogenase: Desor_1291, Desor_3665.
